Organism: Citrus clementina
Source: MapMan bin assignment (PLAZA 5.0)

Genes assigned to this bin (2):
- LOC18036987 (3-epi-6-deoxocathasterone 23-monooxygenase)
- LOC18037868 (3-epi-6-deoxocathasterone 23-monooxygenase)

MapMan bin: Phytohormone action > brassinosteroid > biosynthesis > 3-epi-6-deoxocathasterone 23-monooxygenase
Identifier: 11.3.1.4
Parent bin: Phytohormone action > brassinosteroid > biosynthesis
